One subsystem of AGORA2 Peptostreptococcus anaerobius 653 L, a genome-scale metabolic model of Peptostreptococcus anaerobius 653 L, version 2.01: 11 reactions and 9 genes.
Reactions are grouped by the subsystem they have in other AGORA2 strains.

1. adenylsuccinate lyase, EC 4.3.2.2
   N6-(1,2-Dicarboxyethyl)-AMP <=> AMP + Fumarate  (cytoplasm)
   Genes: purB [HMPREF0631_RS02885] or purB [WP_002843214.1] or purB [HMPREF0631_RS02885] or purB [WP_002843214.1]

2. adenylosuccinate lyase, EC 4.3.2.2
   (S)-2-[5-Amino-1-(5-phospho-D-ribosyl)imidazole-4-carboxamido]succinate <=> 5-Amino-1-(5-Phospho-D-ribosyl)imidazole-4-carboxamide + Fumarate  (cytoplasm)
   Genes: purB [HMPREF0631_RS02885] or purB [WP_002843214.1] or purB [HMPREF0631_RS02885] or purB [WP_002843214.1]

3. Phosphoribosylaminoimidazolecarboxamide Formyltransferase, EC 2.1.2.3
   10-Formyltetrahydrofolate + 5-Amino-1-(5-Phospho-D-ribosyl)imidazole-4-carboxamide <=> 5-Formamido-1-(5-phospho-D-ribosyl)imidazole-4-carboxamide + 5,6,7,8-Tetrahydrofolate  (cytoplasm)
   Genes: 596329.3.25_12.peg

4. IMP Cyclohydrolase, EC 2.1.2.3, 3.5.4.10
   Water + IMP <=> 5-Formamido-1-(5-phospho-D-ribosyl)imidazole-4-carboxamide  (cytoplasm)
   Genes: 596329.3.25_12.peg

5. Glutamine Phosphoribosyldiphosphate Amidotransferase, EC 2.4.2.14
   L-glutamine + Water + 5-Phospho-alpha-D-ribose 1-diphosphate => L-glutamate + Diphosphate + 5-Phospho-beta-D-ribosylamine  (cytoplasm)
   Genes: 596329.3.1266.peg

6. phosphoribosylglycinamide synthetase, EC 6.3.4.13
   ATP + Glycine + 5-Phospho-beta-D-ribosylamine => ADP + N1-(5-Phospho-D-ribosyl)glycinamide + proton + hydrogenphosphate  (cytoplasm)
   Genes: 596329.3.26.peg

7. phosphoribosylglycinamide formyltransferase, irreversible, EC 2.1.2.2
   10-Formyltetrahydrofolate + N1-(5-Phospho-D-ribosyl)glycinamide => N2-Formyl-N1-(5-phospho-D-ribosyl)glycinamide + proton + 5,6,7,8-Tetrahydrofolate  (cytoplasm)
   Genes: 596329.3.24_3.peg

8. Phosphoribosylformylglycinamidine Synthase, EC 6.3.5.3
   ATP + N2-Formyl-N1-(5-phospho-D-ribosyl)glycinamide + L-glutamine + Water => ADP + 2-(Formamido)-N1-(5-phospho-D-ribosyl)acetamidine + L-glutamate + proton + hydrogenphosphate  (cytoplasm)
   Genes: 596329.3.27_5_6.peg or 596329.3.27_5_6.peg

9. phosphoribosylaminoimidazole synthase, EC 6.3.3.1
   ATP + 2-(Formamido)-N1-(5-phospho-D-ribosyl)acetamidine => ADP + 5-amino-1-(5-phospho-D-ribosyl)imidazole + 2 proton + hydrogenphosphate  (cytoplasm)
   Genes: 596329.3.23_8.peg

10. Phosphoribosylaminoimidazole carboxylase, EC 4.1.1.21
   5-amino-1-(5-phospho-D-ribosyl)imidazole + ATP + Bicarbonate => 5-amino-1-(5-phospho-D-ribosyl)imidazole-4-carboxylate + ADP + proton + hydrogenphosphate  (cytoplasm)
   Genes: 596329.3.22_22.peg

11. phosphoribosylaminoimidazolesuccinocarboxamide synthase, EC 6.3.2.6
   5-amino-1-(5-phospho-D-ribosyl)imidazole-4-carboxylate + L-aspartate + ATP => (S)-2-[5-Amino-1-(5-phospho-D-ribosyl)imidazole-4-carboxamido]succinate + ADP + proton + hydrogenphosphate  (cytoplasm)
   Genes: 596329.3.1267_10.peg

Genes: purB, 596329.3.25_12.peg, 596329.3.22_22.peg, 596329.3.24_3.peg, 596329.3.1266.peg, 596329.3.26.peg, 596329.3.23_8.peg, 596329.3.1267_10.peg, 596329.3.27_5_6.peg

Subsystem: Purine synthesis